# Ribosome - Wansuia hejianensis
KEGG pathway whj03010
Organism: Wansuia hejianensis (Prokaryotes > Bacteria > Clostridia > Wansuia)
Derived from the reference map by orthology, which does not show that the pathway is active here.
Class: Genetic Information Processing > Translation

Genes
* H9Q79_00635: 16S ribosomal RNA [K01977]
* H9Q79_01155: 16S ribosomal RNA [K01977]
* H9Q79_09555: 16S ribosomal RNA [K01977]
* H9Q79_13980: 16S ribosomal RNA [K01977]
* H9Q79_00655: 23S ribosomal RNA [K01980]
* H9Q79_01165: 23S ribosomal RNA [K01980]
* H9Q79_09545: 23S ribosomal RNA [K01980]
* H9Q79_14000: 23S ribosomal RNA [K01980]
* rrf (H9Q79_00640): 5S ribosomal RNA [K01985]
* rrf (H9Q79_01160): 5S ribosomal RNA [K01985]
* rrf (H9Q79_09550): 5S ribosomal RNA [K01985]
* rrf (H9Q79_13985): 5S ribosomal RNA [K01985]
* H9Q79_14400: S1 RNA-binding domain-containing protein [K02945]
* rpsB (H9Q79_05975): 30S ribosomal protein S2 [K02967]
* rpsC (H9Q79_09055): 30S ribosomal protein S3 [K02982]
* rpsD (H9Q79_08710): 30S ribosomal protein S4 [K02986]
* rpsE (H9Q79_09000): 30S ribosomal protein S5 [K02988]
* H9Q79_02270: 30S ribosomal protein S6 [K02990]
* rpsG (H9Q79_16160): 30S ribosomal protein S7 [K02992]
* rpsH (H9Q79_09015): 30S ribosomal protein S8 [K02994]
* rpsI (H9Q79_07570): 30S ribosomal protein S9 [K02996]
* rpsJ (H9Q79_09090): 30S ribosomal protein S10 [K02946]
* rpsK (H9Q79_08715): 30S ribosomal protein S11 [K02948]
* rpsL (H9Q79_16155): 30S ribosomal protein S12 [K02950]
* rpsM (H9Q79_08720): 30S ribosomal protein S13 [K02952]
* H9Q79_09020: type Z 30S ribosomal protein S14 [K02954]
* rpsO (H9Q79_05615): 30S ribosomal protein S15 [K02956]
* rpsP (H9Q79_03040): 30S ribosomal protein S16 [K02959]
* rpsQ (H9Q79_09040): 30S ribosomal protein S17 [K02961]
* H9Q79_02275: 30S ribosomal protein S18 [K02963]
* rpsS (H9Q79_09065): 30S ribosomal protein S19 [K02965]
* rpsT (H9Q79_08470): 30S ribosomal protein S20 [K02968]
* H9Q79_04100: 30S ribosomal protein S21 [K02970]
* rplA (H9Q79_15960): 50S ribosomal protein L1 [K02863]
* rplB (H9Q79_09070): 50S ribosomal protein L2 [K02886]
* rplC (H9Q79_09085): 50S ribosomal protein L3 [K02906]
* rplD (H9Q79_09080): 50S ribosomal protein L4 [K02926]
* rplE (H9Q79_09025): 50S ribosomal protein L5 [K02931]
* rplF (H9Q79_09010): 50S ribosomal protein L6 [K02933]
* H9Q79_09140: 50S ribosomal protein L9 [K02939]
* H9Q79_15965: 50S ribosomal protein L10 [K02864]
* rplK (H9Q79_15955): 50S ribosomal protein L11 [K02867]
* rplL (H9Q79_15970): 50S ribosomal protein L7/L12 [K02935]
* rplM (H9Q79_07575): 50S ribosomal protein L13 [K02871]
* rplN (H9Q79_09035): 50S ribosomal protein L14 [K02874]
* rplO (H9Q79_08990): 50S ribosomal protein L15 [K02876]
* rplP (H9Q79_09050): 50S ribosomal protein L16 [K02878]
* rplQ (H9Q79_08700): 50S ribosomal protein L17 [K02879]
* rplR (H9Q79_09005): 50S ribosomal protein L18 [K02881]
* rplS (H9Q79_03065): 50S ribosomal protein L19 [K02884]
* rplT (H9Q79_16795): 50S ribosomal protein L20 [K02887]
* rplU (H9Q79_04800): 50S ribosomal protein L21 [K02888]
* rplV (H9Q79_09060): 50S ribosomal protein L22 [K02890]
* rplW (H9Q79_09075): 50S ribosomal protein L23 [K02892]
* rplX (H9Q79_09030): 50S ribosomal protein L24 [K02895]
* rpmA (H9Q79_04790): 50S ribosomal protein L27 [K02899]
* H9Q79_04970: 50S ribosomal protein L28 [K02902]
* rpmC (H9Q79_09045): 50S ribosomal protein L29 [K02904]
* rpmD (H9Q79_08995): 50S ribosomal protein L30 [K02907]
* rpmE (H9Q79_16445): 50S ribosomal protein L31 [K02909]
* rpmF (H9Q79_02480): 50S ribosomal protein L32 [K02911]
* rpmG (H9Q79_15940): 50S ribosomal protein L33 [K02913]
* rpmH (H9Q79_13930): 50S ribosomal protein L34 [K02914]
* rpmI (H9Q79_16790): 50S ribosomal protein L35 [K02916]
* rpmJ (H9Q79_08725): 50S ribosomal protein L36 [K02919]
